Heme synthesis in Collinsella aerofaciens ERR2221153
Subsystem of AGORA2 Collinsella aerofaciens ERR2221153, a genome-scale metabolic model of Collinsella aerofaciens ERR2221153, version 2.01. It holds 7 reactions and 1 gene.

1. Ferrochelatase, Cytosol
   Fe2+ + Protoporphyrin → 2 H+ + Protoheme  (cytosol)
   MetaNetX MNXR70157

2. glutamate-1-semialdehyde aminotransferase, EC 5.4.3.8
   L-Glutamate 1-semialdehyde ⇌ 5-Amino-4-oxopentanoate  (cytosol)
   MetaNetX MNXR2422

3. Porphobilinogen Synthase, EC 4.2.1.24
   2 5-Amino-4-oxopentanoate → 2 H2O + H+ + Porphobilinogen  (cytosol)
   Rhea 24067; KEGG R00036; MetaNetX MNXR103095

4. Hydroxymethylbilane Synthase, EC 2.5.1.61, 4.3.1.8
   H2O + 4 Porphobilinogen → Hydroxymethylbilane + 4 Ammonium  (cytosol)
   Rhea 13188; KEGG R00084; MetaNetX MNXR100658

5. Uroporphyrinogen-Iii Synthase, EC 4.2.1.75
   Hydroxymethylbilane → H2O + Uroporphyrinogen III  (cytosol)
   KEGG R03165; MetaNetX MNXR105139

6. Uroporphyrinogen Decarboxylase (Uroporphyrinogen Iii), EC 4.1.1.37
   4 H+ + Uroporphyrinogen III → 4 CO2 + Coproporphyrinogen III  (cytosol)
   KEGG R03197; MetaNetX MNXR105140

7. Coproporphyrinogen Oxidase (O2 Required), EC 1.3.3.3
   Coproporphyrinogen III + 2 H+ + O2 → 2 CO2 + 2 H2O + Protoporphyrinogen IX  (cytosol)
   Genes: ERR2221153.contigs.RAST.CDS.741
   Rhea 18260; KEGG R03220; MetaNetX MNXR96880